Peroxisomal fatty acid beta-oxidation in Eremothecium sinecaudum

Class: Lipid metabolism. Proteins placed by automatic annotation (unreviewed entries).

Member: acyl-CoA oxidase (EC 1.3.3.6). Genes: AW171_hschr74486 (A0A0X8HW00)
  a 2,3-saturated acyl-CoA + O2 = a (2E)-enoyl-CoA + H2O2 [RHEA:38959]
